Protein translocation > mitochondrion > inner mitochondrion membrane TIM translocation system > component Tim23
Avicennia marina, MapMan bin assignment (PLAZA 5.0)

Identifier: 23.2.3.5
Parent bin: Protein translocation > mitochondrion > inner mitochondrion membrane TIM translocation system

Genes assigned to this bin (2):
- MSTRG.4781
- MSTRG.9508
